Organism: Humulus lupulus

Inferred computationally, by protein orthology, from the curated rice pathway; names of forms and residue numbers follow that pathway's proteins.

Steps (the source gives no order):

Step 1. delphinidin 3,5,3'-triglucoside+caffeoyl-CoA->delphinidin 3-O-glucosyl-5-O-caffeoylglucoside-3'-O-glucoside+coenzyme A
delphinidin 3,5,3'-triglucoside + caffeoyl-CoA => delphinidin 3-O-glucosyl-5-O-caffeoylglucoside-3'-O-glucoside + CoA-SH
Location: cytosol
Enzyme or catalyst: Homologues of transferase family protein (LOC_OS04G54570.1), acyltransferase activity, transferring groups other than amino-acyl groups (EC 2.3.1)
Where:
  delphinidin 3,5,3'-triglucoside = delphinidin 3,3',5-tri-O-glucoside
  CoA-SH = coenzyme A(4-)
  Homologues of transferase family protein (LOC_OS04G54570.1) = any of HUMLU_hap_000572F_005.g1.t1, HUMLU_hap_010619F.g2.t1, HUMLU_hap_003816F_003.g4.t1, HUMLU_hap_001338F_010.g1.t1, HUMLU_hap_001338F_006.g2.t1, HUMLU_hap_001223F_005.g2.t1, HUMLU_hap_002313F_005.g1.t1, HUMLU_hap_001440F_006.g1.t1, HUMLU_hap_001578F.g2.t1, HUMLU_hap_000830F_005.g3.t1, HUMLU_hap_010619F.g1.t1, HUMLU_hap_001338F_001.g3.t1

Step 2. delphinidin-3,5-diglucoside+caffeoyl-CoA->delphinidin 3-O-glucosyl-5-O-caffeoylglucoside+coenzyme A
delphinidin-3,5-diglucoside + caffeoyl-CoA => delphinidin 3-O-glucosyl-5-O-caffeoylglucoside + CoA-SH
Location: cytosol
Enzyme or catalyst: Homologues of transferase family protein (LOC_OS04G54570.1), anthocyanin 5-(6'''-hydroxycinnamoyltransferase) activity (EC 2.3.1.153)

Participating genes (12): HUMLU_hap_000572F_005.g1.t1, HUMLU_hap_000830F_005.g3.t1, HUMLU_hap_001223F_005.g2.t1, HUMLU_hap_001338F_001.g3.t1, HUMLU_hap_001338F_006.g2.t1, HUMLU_hap_001338F_010.g1.t1, HUMLU_hap_001440F_006.g1.t1, HUMLU_hap_001578F.g2.t1, HUMLU_hap_002313F_005.g1.t1, HUMLU_hap_003816F_003.g4.t1, HUMLU_hap_010619F.g1.t1, HUMLU_hap_010619F.g2.t1

Pathway: Gentiodelphin biosynthesis
Plant Reactome R-HLH-1119550; GO: anthocyanin-containing compound biosynthetic process (GO:0009718)

Part of: Secondary metabolism